Malonyl-CoA biosynthesis in Shewanella atlantica

Class: Lipid metabolism. Proteins placed by automatic annotation (unreviewed entries).

Sub-pathway: malonyl-CoA from acetyl-CoA
Step 1 of 1: biotin carboxylase (EC 6.3.4.14). Genes: accC (EKG39_13635, A0A3S0LBV3)
  N(6)-biotinyl-L-lysyl-[protein] + hydrogencarbonate + ATP = N(6)-carboxybiotinyl-L-lysyl-[protein] + ADP + phosphate + H(+) [RHEA:13501]
